Na+-translocating NADH dehydrogenase in Methylotuvimicrobium alcaliphilum 20Z

Genome GCF_000968535.2 (Gammaproteobacteria); 7 of 7 orthologous groups present.

- NqrA, Na+-transporting NADH:ubiquinone oxidoreductase, subunit NqrA (COG1726; EC 7.2.1.1): MEALZ_RS10965 (WP_014148705.1, 450 aa)
  a ubiquinone + n Na(+)(in) + NADH + H(+) = a ubiquinol + n Na(+)(out) + NAD(+)
- NqrB, Na+-transporting NADH:ubiquinone oxidoreductase, subunit NqrB (COG1805; EC 7.2.1.1): MEALZ_RS10960 (WP_014148704.1, 400 aa)
  a ubiquinone + n Na(+)(in) + NADH + H(+) = a ubiquinol + n Na(+)(out) + NAD(+)
- NqrC, Na+-transporting NADH:ubiquinone oxidoreductase, subunit NqrC (COG2869; EC 7.2.1.1): MEALZ_RS10955 (WP_014148703.1, 278 aa)
  a ubiquinone + n Na(+)(in) + NADH + H(+) = a ubiquinol + n Na(+)(out) + NAD(+)
- NqrD, Na+-transporting NADH:ubiquinone oxidoreductase, subunit NqrD (COG1347; EC 7.2.1.1): MEALZ_RS10950 (WP_014148702.1, 226 aa)
  a ubiquinone + n Na(+)(in) + NADH + H(+) = a ubiquinol + n Na(+)(out) + NAD(+)
- NqrE, Na+-transporting NADH:ubiquinone oxidoreductase, subunit NqrE (COG2209; EC 7.2.1.1): MEALZ_RS10945 (WP_014148701.1, 202 aa)
  a ubiquinone + n Na(+)(in) + NADH + H(+) = a ubiquinol + n Na(+)(out) + NAD(+)
- NqrF, Na+-transporting NADH:ubiquinone oxidoreductase, subunit NqrF (COG2871; EC 7.2.1.1): MEALZ_RS10940 (WP_014148700.1, 406 aa)
  a ubiquinone + n Na(+)(in) + NADH + H(+) = a ubiquinol + n Na(+)(out) + NAD(+)
- NqrM, Na+-NQR maturation protein NqrM (COG2991): MEALZ_RS10930 (WP_046061113.1, 59 aa)
